MapMan bin: Chromatin organisation > post-translational histone modification > histone lysine methylation > class-I histone methyltransferase activities > PRC2 histone methylation complex > associated protein factors > PRC2-VRN-interacting factor (VIN3/VEL)
Species: Ananas comosus
Database: MapMan bin assignment (PLAZA 5.0)
Identifier: 12.3.3.2.1.2.2
Parent bin: Chromatin organisation > post-translational histone modification > histone lysine methylation > class-I histone methyltransferase activities > PRC2 histone methylation complex > associated protein factors

Genes assigned to this bin (3):
- Aco022675
- LOC109719921 (VIN3-like protein 2)
- LOC109728151 (VIN3-like protein 1)
